Vesicle trafficking > Golgi-ER retrograde trafficking > vesicle tethering > COG tethering complex > component COG1
Oropetium thomaeum, MapMan bin assignment (PLAZA 5.0)

Identifier: 22.2.3.1.1
Parent bin: Vesicle trafficking > Golgi-ER retrograde trafficking > vesicle tethering > COG tethering complex

Genes assigned to this bin (1):
- Ot_Chr3_g12694
